Glycolysis in Nesterenkonia aurantiaca

Class: Carbohydrate degradation. Proteins placed by automatic annotation (unreviewed entries).

Sub-pathway: D-glyceraldehyde 3-phosphate and glycerone phosphate from D-glucose
Step 2 of 4: glucose-6-phosphate isomerase (EC 5.3.1.9). Genes: pgi (EV640_1138, A0A4R7FV85)
  alpha-D-glucose 6-phosphate = beta-D-fructose 6-phosphate [RHEA:11816]
Step 3 of 4: 6-phosphofructokinase (EC 2.7.1.11). Genes: pfkA (EV640_106151, A0A4R7G2N9)
  beta-D-fructose 6-phosphate + ATP = beta-D-fructose 1,6-bisphosphate + ADP + H(+) [RHEA:16109]
Step 4 of 4: fructose-bisphosphate aldolase (EC 4.1.2.13). Genes: EV640_101392 (A0A4R7G841)
  beta-D-fructose 1,6-bisphosphate = D-glyceraldehyde 3-phosphate + dihydroxyacetone phosphate [RHEA:14729]

Sub-pathway: D-glyceraldehyde 3-phosphate from glycerone phosphate
Step 1 of 1: triose-phosphate isomerase (EC 5.3.1.1). Genes: tpiA (EV640_11313, A0A4R7FVF3), EV640_101517 (A0A4R7G7X3)
  D-glyceraldehyde 3-phosphate = dihydroxyacetone phosphate [RHEA:18585]

Sub-pathway: pyruvate from D-glyceraldehyde 3-phosphate
Step 2 of 5: phosphoglycerate kinase (EC 2.7.2.3). Genes: pgk (EV640_11314, A0A4R7FVG9)
  (2R)-3-phosphoglycerate + ATP = (2R)-3-phospho-glyceroyl phosphate + ADP [RHEA:14801]
Step 3 of 5: phosphoglycerate mutase (2,3-diphosphoglycerate-dependent) (EC 5.4.2.11); phosphoglycerate mutase (2,3-diphosphoglycerate-independent) (EC 5.4.2.12). Genes: gpmA (EV640_10356, A0A4R7G4R3)
  (2R)-2-phosphoglycerate = (2R)-3-phosphoglycerate [RHEA:15901]
Step 4 of 5: phosphopyruvate hydratase (EC 4.2.1.11). Genes: eno (EV640_103118, A0A4R7G565)
  (2R)-2-phosphoglycerate = phosphoenolpyruvate + H2O [RHEA:10164]
Step 5 of 5: pyruvate kinase (EC 2.7.1.40). Genes: EV640_105163 (A0A4R7G3C3)
  pyruvate + ATP = phosphoenolpyruvate + ADP + H(+) [RHEA:18157]
